Coenzyme F420 biosynthesis in Tsukamurella tyrosinosolvens

Class: Cofactor biosynthesis. Proteins placed by automatic annotation (unreviewed entries).

Member: phosphoenolpyruvate guanylyltransferase (EC 2.7.7.105). Genes: fbiD (SAMN04489793_4060, A0A1H4Y562)
  phosphoenolpyruvate + GTP + H(+) = enolpyruvoyl-2-diphospho-5'-guanosine + diphosphate [RHEA:30519]
